One subsystem of Path2Models BMID000000141329, a genome-scale metabolic model of Nectria haematococca (strain 77-13-4 / ATCC MYA-4622 / FGSC 9596 / MPVI): 41 reactions and 51 genes.
The model assigns no subsystems; reactions are grouped by the KEGG pathway of their KEGG reaction, so a group may be only a fragment of its pathway. Arrows are two-way because the pipeline did not curate directions.

reaction | equation | compartment | EC | gene rule | PMID
D-fructose-1,6-bisphosphate D-glyceraldehyde-3-phosphate-lyase (glycerone-phosphate-forming) | D-fructofuranose 1,6-bisphosphate(4-) <=> D-glyceraldehyde 3-phosphate + glycerone phosphate | intracellular | 4.1.2.13 | fba1 or NECHADRAFT_87406 | -
D-glyceraldehyde-3-phosphate:NAD+ oxidoreductase (phosphorylating) | H(+) + NADH(2-) + 3-phosphonato-D-glyceroyl phosphate(4-) <=> D-glyceraldehyde 3-phosphate + NAD(+) + phosphate | intracellular | 1.2.1.12, 1.2.1.13, 1.2.1.59 | gpd1 | -
D-glyceraldehyde-3-phosphate aldose-ketose-isomerase | glycerone phosphate <=> D-glyceraldehyde 3-phosphate | intracellular | 5.3.1.1 | nec52677 or tpi1 | -
D-glyceraldehyde-3-phosphate:NADP+ oxidoreductase (phosphorylating) | H(+) + 3-phosphonato-D-glyceroyl phosphate(4-) + NADPH <=> NADP(+) + D-glyceraldehyde 3-phosphate + phosphate | intracellular | 1.2.1.13, 1.2.1.59 | gpd1 | -
Acetaldehyde:NADP+ oxidoreductase | H2O + NADP(+) + acetaldehyde <=> 2 H(+) + acetate + NADPH | intracellular | 1.2.1.3, 1.2.1.4, 1.2.1.5 | NECHADRAFT_65782 | -
Acetaldehyde:NAD+ oxidoreductase | H2O + acetaldehyde + NAD(+) <=> 2 H(+) + NADH(2-) + acetate | intracellular | 1.17.1.4, 1.2.1.18, 1.2.1.19, 1.2.1.21, 1.2.1.22, 1.2.1.24, 1.2.1.28, 1.2.1.3, 1.2.1.31, 1.2.1.32, 1.2.1.36, 1.2.1.39, 1.2.1.41, 1.2.1.46, 1.2.1.47, 1.2.1.48, 1.2.1.5, 1.2.1.69, 1.2.1.8, 1.5.1.12 | NECHADRAFT_65782 | -
Acetate:CoA ligase (AMP-forming) | diphosphate(3-) + AMP + acetyl-CoA(4-) <=> CoA + acetate + ATP | intracellular | 6.2.1.1 | NECHADRAFT_74011 or NECHADRAFT_90219 | -
Acetate:CoA ligase (ADP-forming) | CoA + acetate + ATP <=> acetyl-CoA(4-) + ADP + phosphate | intracellular | 6.2.1.13 | NECHADRAFT_74011 or NECHADRAFT_90219 | -
acetyl-CoA:enzyme N6-(dihydrolipoyl)lysine S-acetyltransferase | dihydrolipoylprotein + acetyl-CoA(4-) <=> CoA + [Dihydrolipoyllysine-residue acetyltransferase] S-acetyldihydrolipoyllysine | intracellular | 2.3.1.12 | NECHADRAFT_70106 or NECHADRAFT_59526 or NECHADRAFT_62892 or NECHADRAFT_92405 or NECHADRAFT_99885 | -
R03270 | H(+) + [Dihydrolipoyllysine-residue acetyltransferase] S-acetyldihydrolipoyllysine + Thiamine diphosphate <=> 2-Hydroxyethyl-ThPP + Enzyme N6-(lipoyl)lysine | intracellular | 1.2.4.1 | NECHADRAFT_59526 or NECHADRAFT_62892 or NECHADRAFT_70106 or NECHADRAFT_92405 or NECHADRAFT_99885 | -
R00755 | H(+) + acetaldehyde + Thiamine diphosphate <=> 2-Hydroxyethyl-ThPP | intracellular | 4.1.1.1 | NECHADRAFT_99885 | -
pyruvate:thiamin diphosphate acetaldehydetransferase (decarboxylating) | H(+) + H(+) + pyruvate + Thiamine diphosphate <=> CO(2) + 2-Hydroxyethyl-ThPP | intracellular | 1.2.4.1, 2.2.1.6, 4.1.1.1 | NECHADRAFT_99885 or NECHADRAFT_59526 or NECHADRAFT_62892 or NECHADRAFT_59861 or NECHADRAFT_61644 or NECHADRAFT_70106 or NECHADRAFT_92405 | -
ATP:oxaloacetate carboxy-lyase (transphosphorylating;phosphoenolpyruvate-forming) | CO(2) + ADP + phosphoenolpyruvate <=> ATP + oxaloacetate | intracellular | 4.1.1.49 | NECHADRAFT_67133 | -
GTP:oxaloacetate carboxy-lyase (adding GTP;phosphoenolpyruvate-forming) | H(+) + oxaloacetate + GTP <=> CO(2) + GDP(2-) + phosphoenolpyruvate | intracellular | 4.1.1.32 | NECHADRAFT_67133 | -
pyruvate:ferredoxin 2-oxidoreductase (CoA-acetylating) | H(+) + CO(2) + reduced ferredoxin + acetyl-CoA(4-) <=> CoA + oxidized ferredoxin + pyruvate | intracellular | 1.2.7.-, 1.2.7.1 | NECHADRAFT_59526 or NECHADRAFT_62892 or NECHADRAFT_70106 or NECHADRAFT_92405 | -
ATP:pyruvate 2-O-phosphotransferase | pyruvate + ATP <=> H(+) + ADP + phosphoenolpyruvate | intracellular | 2.7.1.40 | NECHADRAFT_71566 or NECHADRAFT_72021 | -
2-phospho-D-glycerate hydro-lyase (phosphoenolpyruvate-forming) | H2O + phosphoenolpyruvate <=> 2-phospho-D-glycerate | intracellular | 4.2.1.11 | NECHADRAFT_31416 or NECHADRAFT_90528 | -
2-Phospho-D-glycerate 2,3-phosphomutase | 3-phospho-D-glycerate <=> 2-phospho-D-glycerate | intracellular | 5.4.2.1, 5.4.2.4 | NECHADRAFT_104057 or NECHADRAFT_44864 or NECHADRAFT_59462 | -
ITP:oxaloacetate carboxy-lyase (adding ITP; phosphoenolpyruvate-forming) | H(+) + CO(2) + phosphoenolpyruvate + IDP <=> ITP(3-) + oxaloacetate | intracellular | 4.1.1.32, 4.1.1.49 | NECHADRAFT_67133 | -
(S)-Lactate:NAD+ oxidoreductase | H(+) + NADH(2-) + pyruvate <=> (S)-lactate + NAD(+) | intracellular | 1.1.1.27 | NECHADRAFT_44492 or NECHADRAFT_50269 or NECHADRAFT_52098 or NECHADRAFT_56146 | -
ethanol:NAD+ oxidoreductase | H(+) + NADH(2-) + acetaldehyde <=> ethanol + NAD(+) | intracellular | 1.1.1.1, 1.1.1.6, 1.1.1.71, 1.1.1.78 | NECHADRAFT_100552 or NECHADRAFT_32573 or NECHADRAFT_69038 or NECHADRAFT_81639 or NECHADRAFT_89859 or NECHADRAFT_94749 or NECHADRAFT_97092 | -
Ethanol:NADP+ oxidoreductase | H(+) + NADPH + acetaldehyde <=> ethanol + NADP(+) | intracellular | 1.1.1.1, 1.1.1.184, 1.1.1.191, 1.1.1.2, 1.1.1.21, 1.1.1.215, 1.1.1.263, 1.1.1.265, 1.1.1.283, 1.1.1.71, 1.1.1.72, 1.1.1.79, 1.1.1.91 | NECHADRAFT_100552 or NECHADRAFT_32573 or NECHADRAFT_69038 or NECHADRAFT_81639 or NECHADRAFT_89859 or NECHADRAFT_94749 or NECHADRAFT_97092 | -
ethanol:cytochrome c oxidoreductase | 2 H(+) + 2 ferrocytochrome c + acetaldehyde <=> 2 ferricytochrome c + ethanol | intracellular | 1.1.2.8 | NECHADRAFT_100552 or NECHADRAFT_32573 or NECHADRAFT_69038 or NECHADRAFT_81639 or NECHADRAFT_89859 or NECHADRAFT_94749 or NECHADRAFT_97092 | -
ethanol:cytochrome c oxidoreductase | 2 H(+) + 2 a reduced cytochrome cL + acetaldehyde <=> ethanol + 2 Cytochrome cL | intracellular | 1.1.2.7 | NECHADRAFT_100552 or NECHADRAFT_32573 or NECHADRAFT_69038 or NECHADRAFT_81639 or NECHADRAFT_89859 or NECHADRAFT_94749 or NECHADRAFT_97092 | -
enzyme N6-(dihydrolipoyl)lysine:NAD+ oxidoreductase | H(+) + NADH(2-) + Enzyme N6-(lipoyl)lysine <=> dihydrolipoylprotein + NAD(+) | intracellular | 1.8.1.4 | NECHADRAFT_92405 or NECHADRAFT_68939 or NECHADRAFT_71273 or NECHADRAFT_31439 or NECHADRAFT_46345 or NECHADRAFT_58614 or NECHADRAFT_67343 or NECHADRAFT_59526 or NECHADRAFT_62892 or NECHADRAFT_70106 or NECHADRAFT_99885 | -
ATP:D-fructose-6-phosphate 1-phosphotransferase | H(+) + D-fructofuranose 1,6-bisphosphate(4-) + ADP <=> ATP + beta-D-fructofuranose 6-phosphate(2-) | intracellular | 2.7.1.11 | pfk1 or NECHADRAFT_58572 | -
D-Fructose-1,6-bisphosphate 1-phosphohydrolase | H2O + D-fructofuranose 1,6-bisphosphate(4-) <=> beta-D-fructofuranose 6-phosphate(2-) + phosphate | intracellular | 3.1.3.11 | NECHADRAFT_58572 or pfk1 | -
alpha-D-Glucose 6-phosphate ketol-isomerase | beta-D-fructofuranose 6-phosphate(2-) <=> alpha-D-glucose 6-phosphate(2-) | intracellular | 5.3.1.9 | gpi1 | -
alpha-D-Glucose 1-phosphate 1,6-phosphomutase | alpha-D-glucose 6-phosphate(2-) <=> alpha-D-glucose 1-phosphate(2-) | intracellular | 5.4.2.10, 5.4.2.2, 5.4.2.5, 5.4.2.6, 5.4.2.8 | NECHADRAFT_30586 | -
alpha-D-Glucose 6-phosphate ketol-isomerase | alpha-D-glucose 6-phosphate(2-) <=> beta-D-glucose 6-phosphate(2-) | intracellular | 5.1.3.15, 5.3.1.9 | gpi1 or NECHADRAFT_98561 | -
D-glucose-6-phosphate aldose-ketose-isomerase | beta-D-fructofuranose 6-phosphate(2-) <=> beta-D-glucose 6-phosphate(2-) | intracellular | 5.3.1.9 | gpi1 | -
ATP:beta-D-glucose 6-phosphotransferase | H(+) + beta-D-glucose 6-phosphate(2-) + ADP <=> beta-D-glucose + ATP | intracellular | 2.7.1.1, 2.7.1.2 | hxk1 or glk1 or NECHADRAFT_91891 | -
D-glucose 1-epimerase | beta-D-glucose <=> alpha-D-glucose | intracellular | 5.1.3.3 | NECHADRAFT_38340 or NECHADRAFT_97055 | -
ATP:alpha-D-glucose 6-phosphotransferase | H(+) + alpha-D-glucose 6-phosphate(2-) + ADP <=> ATP + alpha-D-glucose | intracellular | 2.7.1.1, 2.7.1.2 | hxk1 or glk1 or NECHADRAFT_91891 | -
alpha-D-Glucose 6-phosphate phosphohydrolase | H2O + alpha-D-glucose 6-phosphate(2-) <=> phosphate + alpha-D-glucose | intracellular | 3.1.3.9 | hxk1 or glk1 or NECHADRAFT_91891 | -
Polyphosphate:D-glucose 6-phosphotransferase | an oligophosphate + alpha-D-glucose <=> an oligophosphate + alpha-D-glucose 6-phosphate(2-) | intracellular | 2.7.1.63 | hxk1 or glk1 or NECHADRAFT_91891 | -
Polyphosphate:D-glucose 6-phosphotransferase | beta-D-glucose + an oligophosphate <=> an oligophosphate + beta-D-glucose 6-phosphate(2-) | intracellular | 2.7.1.63 | hxk1 or glk1 or NECHADRAFT_91891 | -
ADP:D-glucose 6-phosphotransferase | H(+) + AMP + beta-D-glucose 6-phosphate(2-) <=> beta-D-glucose + ADP | intracellular | 2.7.1.147 | hxk1 or glk1 or NECHADRAFT_91891 | -
ADP:D-glucose 6-phosphotransferase | H(+) + AMP + alpha-D-glucose 6-phosphate(2-) <=> ADP + alpha-D-glucose | intracellular | 2.7.1.147 | hxk1 or glk1 or NECHADRAFT_91891 | -
ADP:D-fructose-6-phosphate 1-phosphotransferase | H(+) + AMP + D-fructofuranose 1,6-bisphosphate(4-) <=> ADP + beta-D-fructofuranose 6-phosphate(2-) | intracellular | 2.7.1.146 | pfk1 or NECHADRAFT_58572 | -
ATP:3-phospho-D-glycerate 1-phosphotransferase | 3-phosphonato-D-glyceroyl phosphate(4-) + ADP <=> 3-phospho-D-glycerate + ATP | intracellular | 2.7.2.3 | NECHADRAFT_104617 | -

Genes: fba1, NECHADRAFT_87406, NECHADRAFT_65782, NECHADRAFT_99885, NECHADRAFT_100552, NECHADRAFT_32573, NECHADRAFT_69038, NECHADRAFT_81639, NECHADRAFT_89859, NECHADRAFT_94749, NECHADRAFT_97092, NECHADRAFT_59526, NECHADRAFT_62892, NECHADRAFT_59861, NECHADRAFT_61644, NECHADRAFT_70106, NECHADRAFT_92405, NECHADRAFT_71566, NECHADRAFT_72021, NECHADRAFT_31416, NECHADRAFT_90528, NECHADRAFT_104057, NECHADRAFT_44864, NECHADRAFT_59462, gpd1, nec52677, tpi1, pfk1, NECHADRAFT_58572, gpi1, NECHADRAFT_30586, hxk1, glk1, NECHADRAFT_91891, NECHADRAFT_98561, NECHADRAFT_38340, NECHADRAFT_97055, NECHADRAFT_68939, NECHADRAFT_71273, NECHADRAFT_31439, NECHADRAFT_46345, NECHADRAFT_58614, NECHADRAFT_67343, NECHADRAFT_104617, NECHADRAFT_67133, NECHADRAFT_74011, NECHADRAFT_90219, NECHADRAFT_44492, NECHADRAFT_50269, NECHADRAFT_52098, NECHADRAFT_56146

Subsystem: Glycolysis / Gluconeogenesis